Organism: Pisum sativum
Source: MapMan bin assignment (PLAZA 5.0)

Genes assigned to this bin (1):
- Psat6g005240

MapMan bin: RNA biosynthesis > RNA polymerase II-dependent transcription > transcription co-activation > MEDIATOR complex > head module > component MED11
Identifier: 15.3.4.4.1.3
Parent bin: RNA biosynthesis > RNA polymerase II-dependent transcription > transcription co-activation > MEDIATOR complex > head module
